Target: Btk
Organism: Mus musculus (translated from human by orthology)
Evidence: text mining, prediction, high-throughput screens or automatic expansion of pathway diagrams; not curated as such by hand
Identifier: P35991
Protein name: Tyrosine-protein kinase BTK

Text-mined or predicted regulation:
1. Cd40 (Tumor necrosis factor receptor superfamily member 5) acts on Btk [REACH; PMID 21074890, 22449071]
2. Cxcl12 (Stromal cell-derived factor 1) acts on Btk [REACH; PMID 30416684]
3. Epo (Erythropoietin) acts on Btk [REACH, Sparser; PMID 15007095]
4. Igf1r acts on Btk [NetworKIN; PMID 17570479]
5. Signalling regulators without a cited paper, each acts on Btk: Crp [Sparser]
6. Jun (Transcription factor Jun) induces transcription of Btk [ExTRI; PMID 14764703, 16365438, 7915738, 8468470, 8683110]
7. Nkx2-1 (Homeobox protein Nkx-2.1) induces transcription of Btk [ExTRI; PMID 11682631, 9528987]
8. Nr4a3 (Nuclear receptor subfamily 4 group A member 3) induces transcription of Btk [ExTRI; PMID 11058574, 19843184]
9. Ahr induces transcription of Btk [ExTRI; PMID 15728486]
10. Bcl11b (B-cell lymphoma/leukemia 11B) induces transcription of Btk [ExTRI; PMID 20544728]
11. Cebpb (CCAAT/enhancer-binding protein beta) induces transcription of Btk [ExTRI; PMID 15048722]
12. Cebpg (CCAAT/enhancer-binding protein gamma) induces transcription of Btk [ExTRI; PMID 15271374]
13. Egr2 (E3 SUMO-protein ligase EGR2) induces transcription of Btk [ExTRI; PMID 11254710]
14. Egr3 (Early growth response protein 3) induces transcription of Btk [ExTRI; PMID 11254710]
15. Fos (Protein c-Fos) induces transcription of Btk [ExTRI; PMID 8468470]
16. Gtf2i (General transcription factor II-I) induces transcription of Btk [ExTRI; PMID 10373551]
17. Gtf3a (Transcription factor IIIA) induces transcription of Btk [ExTRI; PMID 2448298]
18. Hmga1 (High mobility group protein HMG-I/HMG-Y) induces transcription of Btk [ExTRI; PMID 15378028]
19. Kat7 (Histone acetyltransferase KAT7) induces transcription of Btk [ExTRI; PMID 19949111]
20. Maf (Transcription factor Maf) induces transcription of Btk [ExTRI; PMID 17082592]
21. Noto (Homeobox protein notochord) induces transcription of Btk [ExTRI; PMID 10329845]
22. Nr5a1 (Steroidogenic factor 1) induces transcription of Btk [ExTRI; PMID 1501272]
23. Rel induces transcription of Btk [ExTRI; PMID 8920856]
24. Tbp (TATA-box-binding protein) induces transcription of Btk [ExTRI; PMID 16945932]
25. Tbx21 (T-box transcription factor TBX21) induces transcription of Btk [ExTRI; PMID 21690296]
26. Transcription factors without a cited paper, each regulates transcription of Btk: Ctcf, Esr1, Gata2, Sox2, Tal1 [PAZAR, DoRothEA confidence D]; Etv4 [RegNetwork, TRED, DoRothEA confidence D]; Satb1 [ReMap, DoRothEA confidence D]
27. Phosphorylation at Tyr223 by Src [REACH; PMID 23170196, 26165234, 31949019]; Cd40 [REACH; PMID 21074890, 22449071]; Prkcb [BEL-Large-Corpus; PMID 12417015]; Epo [REACH, Sparser; PMID 15007095]; Cxcl12 [REACH; PMID 30416684]; Crp [Sparser]
28. Phosphorylation at Tyr551 by Cd40 [REACH; PMID 22449071]; Tlr9 [REACH; PMID 26478008]; Blnk [REACH; PMID 11226282]